Organism: Malus domestica
Source: MapMan bin assignment (PLAZA 5.0)

Genes assigned to this bin (2):
- MD17G1012600
- MD09G1012000

MapMan bin: Protein biosynthesis > organelle machinery > mitochondrial ribosome > small ribosomal subunit proteome > component mtRPS21 or psRPS21
Identifier: 17.7.1.2.18
Parent bin: Protein biosynthesis > organelle machinery > mitochondrial ribosome > small ribosomal subunit proteome
